Organism: Marinigracilibium pacificum. Proteins placed by automatic annotation (unreviewed entries).

Sub-pathway: adenosylcobalamin from cob(II)yrinate a,c-diamide
Step 2 of 7: corrinoid adenosyltransferase (EC 2.5.1.17). Genes: HH304_10320 (A0A848J2T0)
  2 cob(II)alamin + reduced [electron-transfer flavoprotein] + 2 ATP = 2 adenosylcob(III)alamin + 2 triphosphate + oxidized [electron-transfer flavoprotein] + 3 H(+) [RHEA:28671]
  2 cob(II)yrinate a,c diamide + reduced [electron-transfer flavoprotein] + 2 ATP = 2 adenosylcob(III)yrinate a,c-diamide + 2 triphosphate + oxidized [electron-transfer flavoprotein] + 3 H(+) [RHEA:11528]

Pathway: adenosylcobalamin biosynthesis (cofactor biosynthesis) in Marinigracilibium pacificum.
